One subsystem of EMBL GEMs Mycoplasma simbae ATCC 49888, a genome-scale metabolic model of Mycoplasma simbae ATCC 49888: 3 reactions and 1 gene.
The model file names no subsystems; reactions are grouped by the subsystem or pathway that their identifiers have in BiGG, VMH, KEGG or MetaCyc, so a group may be only a fragment of its pathway.

- 4 H+ [cytosol] + 0.5 O2 [cytosol] + Ubiquinol-8 [cytosol] -> H2O [cytosol] + Ubiquinone-8 [cytosol] + 4 H+ [periplasm]. Cytochrome oxidase bo3 (ubiquinol-8: 4 protons) (periplasm), no gene assigned.
- FADH2 + Ubiquinone-8 -> FAD + Ubiquinol-8 in the cytosol. Succinate dehyrdogenase, no gene assigned.
- H+ + NADPH + Oxidized thioredoxin -> NADP+ + Reduced thioredoxin in the cytosol. Thioredoxin reductase (NADPH) (EC 1.8.1.9), encoded by WP_029608561.1.

Subsystem: Oxidative Phosphorylation